Organism: Porticoccaceae bacterium LTM1, genome GCA_030252795.1 (Gammaproteobacteria); 33 of 33 orthologous groups of one pathway present.

- RplA, Ribosomal protein L1 (COG0081): QP938_01065 (WIO74516.1, 231 aa)
- RplB, Ribosomal protein L2 (COG0090): QP938_01130 (WIO74529.1, 275 aa)
- RplC, Ribosomal protein L3 (COG0087): QP938_01115 (WIO74526.1, 210 aa)
- RplD, Ribosomal protein L4 (COG0088): QP938_01120 (WIO74527.1, 205 aa)
- RplE, Ribosomal protein L5 (COG0094): QP938_01175 (WIO74538.1, 179 aa)
- RplF, Ribosomal protein L6P/L9E (COG0097): QP938_01190 (WIO74541.1, 177 aa)
- RplI, Ribosomal protein L9 (COG0359): QP938_03475 (WIO74978.1, 149 aa)
- RplJ, Ribosomal protein L10 (COG0244): QP938_01070 (WIO74517.1, 164 aa)
- RplK, Ribosomal protein L11 (COG0080): QP938_01060 (WIO74515.1, 143 aa)
- RplL, Ribosomal protein L7/L12 (COG0222): QP938_01075 (WIO74518.1, 123 aa)
- RplM, Ribosomal protein L13 (COG0102): QP938_10655 (WIO73749.1, 142 aa)
- RplN, Ribosomal protein L14 (COG0093): QP938_01165 (WIO74536.1, 122 aa)
- RplO, Ribosomal protein L15 (COG0200): QP938_01210 (WIO74545.1, 144 aa)
- RplP, Ribosomal protein L16/L10AE (COG0197): QP938_01150 (WIO74533.1, 137 aa)
- RplQ, Ribosomal protein L17 (COG0203): QP938_01245 (WIO74552.1, 133 aa)
- RplR, Ribosomal protein L18 (COG0256): QP938_01195 (WIO74542.1, 116 aa)
- RplS, Ribosomal protein L19 (COG0335): QP938_04290 (WIO75133.1, 120 aa)
- RplT, Ribosomal protein L20 (COG0292): QP938_05640 (WIO75387.1, 118 aa)
- RplU, Ribosomal protein L21 (COG0261): QP938_10170 (WIO73658.1, 104 aa)
- RplV, Ribosomal protein L22 (COG0091): QP938_01140 (WIO74531.1, 109 aa)
- RplW, Ribosomal protein L23 (COG0089): QP938_01125 (WIO74528.1, 98 aa)
- RplX, Ribosomal protein L24 (COG0198): QP938_01170 (WIO74537.1, 105 aa)
- RplY, Ribosomal protein L25 (general stress protein Ctc) (COG1825): QP938_01490 (WIO74600.1, 212 aa)
- RpmA, Ribosomal protein L27 (COG0211): QP938_10165 (WIO73657.1, 85 aa)
- RpmB, Ribosomal protein L28 (COG0227): QP938_00410 (WIO74398.1, 78 aa)
- RpmC, Ribosomal protein L29 (COG0255): QP938_01155 (WIO74534.1, 63 aa)
- RpmD, Ribosomal protein L30/L7E (COG1841): QP938_01205 (WIO74544.1, 63 aa)
- RpmE, Ribosomal protein L31 (COG0254): QP938_02470 (WIO74790.1, 70 aa)
- RpmF, Ribosomal protein L32 (COG0333): QP938_06100 (WIO75473.1, 59 aa)
- RpmG, Ribosomal protein L33 (COG0267): QP938_00415 (WIO74399.1, 55 aa)
- RpmH, Ribosomal protein L34 (COG0230): QP938_13595 (WIO74316.1, 44 aa)
- RpmI, Ribosomal protein L35 (COG0291): QP938_05635 (WIO75386.1, 63 aa)
- RpmJ, Ribosomal protein L36 (COG0257): QP938_01220 (WIO74547.1, 38 aa)

Pathway or system: Ribosome 50S subunit.
